Fatty acid biosynthesis in Enterococcus plantarum

Class: Lipid metabolism. Proteins placed by automatic annotation (unreviewed entries).

Member: beta-ketoacyl-[acyl-carrier-protein] synthase III (EC 2.3.1.180). Genes: fabH (CI088_06920, A0A2W3Z4E8)
  malonyl-[ACP] + acetyl-CoA + H(+) = 3-oxobutanoyl-[ACP] + CO2 + CoA [RHEA:12080]
Member: 3-oxoacyl-[acyl-carrier-protein] reductase (EC 1.1.1.100). Genes: fabG (CI088_06940, A0A2W3ZBQ1)
  a (3R)-hydroxyacyl-[ACP] + NADP(+) = a 3-oxoacyl-[ACP] + NADPH + H(+) [RHEA:17397]
Member: beta-ketoacyl-[acyl-carrier-protein] synthase I (EC 2.3.1.41); beta-ketoacyl-[acyl-carrier-protein] synthase II (EC 2.3.1.179). Genes: fabF (CI088_06945, A0A2W3Z3X8), fabF (CI088_06130, A0A2W3Z4Y0)
  a fatty acyl-[ACP] + malonyl-[ACP] + H(+) = a 3-oxoacyl-[ACP] + holo-[ACP] + CO2 [RHEA:22836]
  (9Z)-hexadecenoyl-[ACP] + malonyl-[ACP] + H(+) = 3-oxo-(11Z)-octadecenoyl-[ACP] + holo-[ACP] + CO2 [RHEA:55040]
Other members. Genes: acpP (CI088_16370, A0A2W3YQG8), acpP (CI088_06925, A0A2W3ZDX3), accB (CI088_06950, A0A2W4BMK6)
